Transport in unclassified Christensenellaceae-Catabacteriaceae (metagenomic species pangenome msp_0560)
Subsystem of Gut microbiome atlas model msp_0560, a genome-scale metabolic model of unclassified Christensenellaceae-Catabacteriaceae (metagenomic species pangenome msp_0560). It holds 155 reactions.
The model file names no subsystems; reactions are grouped by the subsystem or pathway that their identifiers have in BiGG, VMH, KEGG or MetaCyc, so a group may be only a fragment of its pathway.

1. t_Cl
   Cl- [boundary] ⇌ Cl- [cytosol]

2. t_Sulfate
   Sulfate [boundary] ⇌ Sulfate [cytosol]

3. t_Cu2+
   Cu2+ [boundary] ⇌ Cu2+ [cytosol]

4. t_Mg
   Mg [boundary] ⇌ Mg [cytosol]

5. t_Ca2+
   Ca2+ [boundary] ⇌ Ca2+ [cytosol]

6. t_NH3
   NH3 [boundary] ⇌ NH3 [cytosol]

7. t_H2O
   H2O [boundary] ⇌ H2O [cytosol]

8. t_Biomass
   Biomass [boundary] ⇌ Biomass [cytosol]

9. t_D-Lactate
   D-Lactate [boundary] ⇌ D-Lactate [cytosol]

10. t_Ethanol
   Ethanol [boundary] ⇌ Ethanol [cytosol]

11. t_Formate
   Formate [boundary] ⇌ Formate [cytosol]

12. t_H2
   H2 [boundary] ⇌ H2 [cytosol]

13. t_L-Lactate
   L-Lactate [boundary] ⇌ L-Lactate [cytosol]

14. t_Phosphate
   Phosphate [boundary] ⇌ Phosphate [cytosol]

15. t_Propionate
   Propionate [boundary] ⇌ Propionate [cytosol]

16. t_O2
   O2 [boundary] ⇌ O2 [cytosol]

17. t_D-Glucose
   D-Glucose [boundary] ⇌ D-Glucose [cytosol]

18. t_CO2
   CO2 [boundary] ⇌ CO2 [cytosol]

19. t_Acetate
   Acetate [boundary] ⇌ Acetate [cytosol]

20. t_Succinate
   Succinate [boundary] ⇌ Succinate [cytosol]

21. t_(S,S)-2,3-Butanediol
   (S,S)-2,3-Butanediol [boundary] ⇌ (S,S)-2,3-Butanediol [cytosol]

22. t_H2S
   H2S [boundary] ⇌ H2S [cytosol]

23. t_Fe2
   Fe2+ [boundary] ⇌ Fe2+ [cytosol]

24. t_fe3
   fe3 [boundary] ⇌ fe3 [cytosol]

25. t_Acetaldehyde
   Acetaldehyde [boundary] ⇌ Acetaldehyde [cytosol]

26. t_Adenosine
   Adenosine [boundary] ⇌ Adenosine [cytosol]

27. t_AMP
   AMP [boundary] ⇌ AMP [cytosol]

28. t_Amylotriose
   Amylotriose [boundary] ⇌ Amylotriose [cytosol]

29. t_BIOT
   BIOT [boundary] ⇌ BIOT [cytosol]

30. t_Choline
   Choline [boundary] ⇌ Choline [cytosol]

31. t_Cytidine
   Cytidine [boundary] ⇌ Cytidine [cytosol]

32. t_Cytosine
   Cytosine [boundary] ⇌ Cytosine [cytosol]

33. t_DAlanine
   D-Alanine [boundary] ⇌ D-Alanine [cytosol]

34. t_Deoxyadenosine
   Deoxyadenosine [boundary] ⇌ Deoxyadenosine [cytosol]

35. t_Deoxycytidine
   Deoxycytidine [boundary] ⇌ Deoxycytidine [cytosol]

36. t_Deoxyguanosine
   Deoxyguanosine [boundary] ⇌ Deoxyguanosine [cytosol]

37. t_Deoxyinosine
   Deoxyinosine [boundary] ⇌ Deoxyinosine [cytosol]

38. t_Deoxyuridine
   Deoxyuridine [boundary] ⇌ Deoxyuridine [cytosol]

39. t_DRibose
   D-Ribose [boundary] ⇌ D-Ribose [cytosol]

40. t_GLUM
   GLUM [boundary] ⇌ GLUM [cytosol]

41. t_Glycerol
   Glycerol [boundary] ⇌ Glycerol [cytosol]

42. t_GSH
   GSH [boundary] ⇌ GSH [cytosol]

43. t_Guanine
   Guanine [boundary] ⇌ Guanine [cytosol]

44. t_H2S2O3
   H2S2O3 [boundary] ⇌ H2S2O3 [cytosol]

45. t_Heme
   Heme [boundary] ⇌ Heme [cytosol]

46. t_Homocysteine
   Homocysteine [boundary] ⇌ Homocysteine [cytosol]

47. t_HYXN
   HYXN [boundary] ⇌ HYXN [cytosol]

48. t_Inosine
   Inosine [boundary] ⇌ Inosine [cytosol]

49. t_LACT
   LACT [boundary] ⇌ LACT [cytosol]

50. t_LAlanine
   L-Alanine [boundary] ⇌ L-Alanine [cytosol]

51. t_LArabinose
   L-Arabinose [boundary] ⇌ L-Arabinose [cytosol]

52. t_LArginine
   L-Arginine [boundary] ⇌ L-Arginine [cytosol]

53. t_LAsparagine
   L-Asparagine [boundary] ⇌ L-Asparagine [cytosol]

54. t_LAspartate
   L-Aspartate [boundary] ⇌ L-Aspartate [cytosol]

55. t_LCysteine
   L-Cysteine [boundary] ⇌ L-Cysteine [cytosol]

56. t_LGlutamate
   L-Glutamate [boundary] ⇌ L-Glutamate [cytosol]

57. t_LGlutamine
   L-Glutamine [boundary] ⇌ L-Glutamine [cytosol]

58. t_LHistidine
   L-Histidine [boundary] ⇌ L-Histidine [cytosol]

59. t_LInositol
   L-Inositol [boundary] ⇌ L-Inositol [cytosol]

60. t_LIsoleucine
   L-Isoleucine [boundary] ⇌ L-Isoleucine [cytosol]

61. t_LLeucine
   L-Leucine [boundary] ⇌ L-Leucine [cytosol]

62. t_LLysine
   L-Lysine [boundary] ⇌ L-Lysine [cytosol]

63. t_LMethionine
   L-Methionine [boundary] ⇌ L-Methionine [cytosol]

64. t_LPhenylalanine
   L-Phenylalanine [boundary] ⇌ L-Phenylalanine [cytosol]

65. t_LThreonine
   L-Threonine [boundary] ⇌ L-Threonine [cytosol]

66. t_LTryptophan
   L-Tryptophan [boundary] ⇌ L-Tryptophan [cytosol]

67. t_LTyrosine
   L-Tyrosine [boundary] ⇌ L-Tyrosine [cytosol]

68. t_LValine
   L-Valine [boundary] ⇌ L-Valine [cytosol]

69. t_Maltose
   Maltose [boundary] ⇌ Maltose [cytosol]

70. t_Niacin
   Niacin [boundary] ⇌ Niacin [cytosol]

71. t_Ornithine
   Ornithine [boundary] ⇌ Ornithine [cytosol]

72. t_PPi
   PPi [boundary] ⇌ PPi [cytosol]

73. t_Pyridoxol
   Pyridoxol [boundary] ⇌ Pyridoxol [cytosol]

74. t_XAN
   XAN [boundary] ⇌ XAN [cytosol]

75. t_1,3Propanediol
   1,3-Propanediol [boundary] ⇌ 1,3-Propanediol [cytosol]

76. t_5Deoxyadenosine
   5'-Deoxyadenosine [boundary] ⇌ 5'-Deoxyadenosine [cytosol]

77. t_Acetoacetate
   Acetoacetate [boundary] ⇌ Acetoacetate [cytosol]

78. t_Calomide
   Calomide [boundary] ⇌ Calomide [cytosol]

79. t_Citrate
   Citrate [boundary] ⇌ Citrate [cytosol]

80. t_CysGly
   Cys-Gly [boundary] ⇌ Cys-Gly [cytosol]

81. t_Dulcose
   Dulcose [boundary] ⇌ Dulcose [cytosol]

82. t_Glycine
   Glycine [boundary] ⇌ Glycine [cytosol]

83. t_Glycolaldehyde
   Glycolaldehyde [boundary] ⇌ Glycolaldehyde [cytosol]

84. t_LProline
   L-Proline [boundary] ⇌ L-Proline [cytosol]

85. t_Maltohexaose
   Maltohexaose [boundary] ⇌ Maltohexaose [cytosol]

86. t_Methanol
   Methanol [boundary] ⇌ Methanol [cytosol]

87. t_NAcetylDglucosamine
   N-Acetyl-D-glucosamine [boundary] ⇌ N-Acetyl-D-glucosamine [cytosol]

88. t_PM
   PM [boundary] ⇌ PM [cytosol]

89. t_Putrescine
   Putrescine [boundary] ⇌ Putrescine [cytosol]

90. t_Pyridoxal
   Pyridoxal [boundary] ⇌ Pyridoxal [cytosol]

91. t_Riboflavin
   Riboflavin [boundary] ⇌ Riboflavin [cytosol]

92. t_Sorbitol
   Sorbitol [boundary] ⇌ Sorbitol [cytosol]

93. t_Spermidine
   Spermidine [boundary] ⇌ Spermidine [cytosol]

94. t_Sucrose
   Sucrose [boundary] ⇌ Sucrose [cytosol]

95. t_Taurine
   Taurine [boundary] ⇌ Taurine [cytosol]

96. t_Thiamin
   Thiamin [boundary] ⇌ Thiamin [cytosol]

97. t_Thymidine
   Thymidine [boundary] ⇌ Thymidine [cytosol]

98. t_Thyminose
   Thyminose [boundary] ⇌ Thyminose [cytosol]

99. t_Uracil
   Uracil [boundary] ⇌ Uracil [cytosol]

100. t_Uridine
   Uridine [boundary] ⇌ Uridine [cytosol]

101. t_Mn2+
   Mn2+ [boundary] ⇌ Mn2+ [cytosol]

102. t_Formaldehyde
   Formaldehyde [boundary] ⇌ Formaldehyde [cytosol]

103. t_Fumarate
   Fumarate [boundary] ⇌ Fumarate [cytosol]

104. t_Oxidized glutathione
   Oxidized glutathione [boundary] ⇌ Oxidized glutathione [cytosol]

105. t_Adenine
   Adenine [boundary] ⇌ Adenine [cytosol]

106. t_Nicotinamide
   Nicotinamide [boundary] ⇌ Nicotinamide [cytosol]

107. t_Co2+
   Co2+ [boundary] ⇌ Co2+ [cytosol]

108. t_D-Arabinose
   D-Arabinose [boundary] ⇌ D-Arabinose [cytosol]

109. t_D-Glutamate
   D-Glutamate [boundary] ⇌ D-Glutamate [cytosol]

110. t_Chorismate
   Chorismate [boundary] ⇌ Chorismate [cytosol]

111. t_Folate
   Folate [boundary] ⇌ Folate [cytosol]

112. t_N-Acetyl-D-mannosamine
   N-Acetyl-D-mannosamine [boundary] ⇌ N-Acetyl-D-mannosamine [cytosol]

113. t_Siroheme
   Siroheme [boundary] ⇌ Siroheme [cytosol]

114. t_Menaquinone 7
   Menaquinone 7 [boundary] ⇌ Menaquinone 7 [cytosol]

115. NADH dehydrogenase (menaquinone-7 & 4 protons) (rxn13727), EC 1.6.5.3
   NADH [cytosol] + 5 H+ [cytosol] + Menaquinone 7 [cytosol] → NAD [cytosol] + mql7 [cytosol] + 4 H+ [extracellularC]

116. NADH dehydrogenase (Menaquinone 7 & 2 protons) (rxn12665)
   NADH [cytosol] + 3 H+ [cytosol] + Menaquinone 7 [cytosol] → NAD [cytosol] + mql7 [cytosol] + 2 H+ [extracellularC]

117. t_2-Demethylmenaquinone 8
   2-Demethylmenaquinone 8 [boundary] ⇌ 2-Demethylmenaquinone 8 [cytosol]

118. NADH dehydrogenase (demethylmenaquinone-8 & 3 protons) (periplasm) (rxn08974), EC 1.6.5.3
   NADH [cytosol] + 2-Demethylmenaquinone 8 [cytosol] + H+ [extracellularC] → NAD [cytosol] + 2-Demethylmenaquinol 8 [cytosol]

119. NADH dehydrogenase (demethylmenaquinone-8 & 2.8 protons) (rxn10124), EC 1.6.5.3
   NADH [cytosol] + 3.8 H+ [cytosol] + 2-Demethylmenaquinone 8 [cytosol] → NAD [cytosol] + 2-Demethylmenaquinol 8 [cytosol] + 2.8 H+ [extracellularC]

120. t_Menaquinone 8
   Menaquinone 8 [boundary] ⇌ Menaquinone 8 [cytosol]

121. NADH dehydrogenase (menaquinone-8 & 3 protons) (periplasm) (rxn08973), EC 1.6.5.3
   NADH [cytosol] + 4 H+ [cytosol] + Menaquinone 8 [cytosol] → NAD [cytosol] + Menaquinol 8 [cytosol] + 3 H+ [extracellularC]

122. NADH dehydrogenase (menaquinone-8 & 2 protons) (rxn10123), EC 1.6.5.3
   NADH [cytosol] + 3 H+ [cytosol] + Menaquinone 8 [cytosol] → NAD [cytosol] + Menaquinol 8 [cytosol] + 2 H+ [extracellularC]

123. t_Ubiquinone-8
   Ubiquinone-8 [boundary] ⇌ Ubiquinone-8 [cytosol]

124. t_2-Oxobutyrate
   2-Oxobutyrate [boundary] ⇌ 2-Oxobutyrate [cytosol]

125. t_3MOP
   3MOP [boundary] ⇌ 3MOP [cytosol]

126. t_Neu5Ac
   Neu5Ac [boundary] ⇌ Neu5Ac [cytosol]

127. t_Glycerol-3-phosphate
   Glycerol-3-phosphate [boundary] ⇌ Glycerol-3-phosphate [cytosol]

128. t_H+
   H+ [boundary] ⇌ H+ [cytosol]

129. t_indol
   indol [boundary] ⇌ indol [cytosol]

130. t_Nicotinamide ribonucleotide
   Nicotinamide ribonucleotide [boundary] ⇌ Nicotinamide ribonucleotide [cytosol]

131. t_PAN
   PAN [boundary] ⇌ PAN [cytosol]

132. t_Pyridoxal phosphate
   Pyridoxal phosphate [boundary] ⇌ Pyridoxal phosphate [cytosol]

133. t_Zn2+
   Zn2+ [boundary] ⇌ Zn2+ [cytosol]

134. t_meso-2,6-Diaminopimelate
   meso-2,6-Diaminopimelate [boundary] ⇌ meso-2,6-Diaminopimelate [cytosol]

135. t_L-Serine
   L-Serine [boundary] ⇌ L-Serine [cytosol]

136. t_D-Fructose
   D-Fructose [boundary] ⇌ D-Fructose [cytosol]

137. t_D-Mannose
   D-Mannose [boundary] ⇌ D-Mannose [cytosol]

138. t_Oxalate
   Oxalate [boundary] ⇌ Oxalate [cytosol]

139. t_L-Rhamnose
   L-Rhamnose [boundary] ⇌ L-Rhamnose [cytosol]

140. t_beta D-Galactose
   beta D-Galactose [boundary] ⇌ beta D-Galactose [cytosol]

141. t_L-Fucose
   L-Fucose [boundary] ⇌ L-Fucose [cytosol]

142. t_Arabinan
   Arabinan [boundary] ⇌ Arabinan [cytosol]

143. t_Starch
   Starch [boundary] ⇌ Starch [cytosol]

144. t_Melibiose
   Melibiose [boundary] ⇌ Melibiose [cytosol]

145. t_Amylose
   Amylose [boundary] ⇌ Amylose [cytosol]

146. t_Raffinose_Melitose
   Melitose [boundary] ⇌ Melitose [cytosol]

147. t_Isovaleric_acid
   Isovaleric acid [boundary] ⇌ Isovaleric acid [cytosol]

148. t_H2O2
   H2O2 [boundary] ⇌ H2O2 [cytosol]

149. NADH dehydrogenase (ubiquinone-8 & 3 protons) (periplasm) (rxn08972), EC 1.6.5.3
   NADH [cytosol] + 4 H+ [cytosol] + Ubiquinone-8 [cytosol] → NAD [cytosol] + Ubiquinol-8 [cytosol] + 3 H+ [extracellularC]

150. NADH:ubiquinone oxidoreductase (rxn06111), EC 1.6.5.3, 1.6.99.3
   QH2 [cytosol] → Q [cytosol] + 2 H+ [extracellularC]

151. NADH dehydrogenase (ubiquinone-8 & 4 protons) (rxn13726), EC 1.6.5.3
   NADH [cytosol] + 5 H+ [cytosol] + Ubiquinone-8 [cytosol] → NAD [cytosol] + Ubiquinol-8 [cytosol] + 4 H+ [extracellularC]

152. NADH dehydrogenase (methylmenaquinone-7 & 4 protons) (rxn13729), EC 1.6.5.3
   NADH [cytosol] + 5 H+ [cytosol] + methylmenaquinone 7 [cytosol] → NAD [cytosol] + methymenaquinol 7 [cytosol] + 4 H+ [extracellularC]

153. NADH dehydrogenase (ubiquinone-8 & 3.5 protons) (rxn10122), EC 1.6.5.3
   NADH [cytosol] + 4.5 H+ [cytosol] + Ubiquinone-8 [cytosol] → NAD [cytosol] + Ubiquinol-8 [cytosol] + 3.5 H+ [extracellularC]

154. t_Sulfite
   Sulfite [boundary] ⇌ Sulfite [cytosol]

155. t_Nitrogen
   N2 [boundary] ⇌ N2 [cytosol]